Cofactor and Prosthetic Group Biosynthesis in Terasakiispira papahanaumokuakeensis PH27A
Subsystem of EMBL GEMs Terasakiispira papahanaumokuakeensis PH27A, a genome-scale metabolic model of Terasakiispira papahanaumokuakeensis PH27A. It holds 146 reactions and 137 genes.
The model file names no subsystems; reactions are grouped by the subsystem or pathway that their identifiers have in BiGG, VMH, KEGG or MetaCyc, so a group may be only a fragment of its pathway.

- Chorismate + L-Glutamine → 4-amino-4-deoxychorismate + L-Glutamate in the cytosol. 4-amino-4-deoxychorismate synthase (EC 2.6.1.85), encoded by WP_068996927.1 and WP_069000193.1.
- 4-amino-4-deoxychorismate → 4-Aminobenzoate + H+ + Pyruvate in the cytosol. 4-aminobenzoate synthase (EC 4.1.3.38), encoded by WP_068997390.1 or WP_069000219.1.
- 4-Aminobenzoate + 6-hydroxymethyl-dihydropterin pyrophosphate → Dihydropteroate + Diphosphate in the cytosol. Dihydropteroate synthase (EC 2.5.1.15), encoded by WP_068999841.1.
- ATP + Dihydropteroate + L-Glutamate → ADP + 7,8-Dihydrofolate + H+ + Phosphate in the cytosol. Dihydrofolate synthase (EC 6.3.2.17), encoded by WP_068997727.1.
- 7,8-Dihydrofolate + H+ + Nicotinamide adenine dinucleotide phosphate - reduced ⇌ Nicotinamide adenine dinucleotide phosphate + 5,6,7,8-Tetrahydrofolate in the cytosol. Dihydrofolate reductase (EC 1.5.1.3), encoded by WP_068996597.1 or WP_084004762.1.
- Glyceraldehyde 3-phosphate + H+ + Pyruvate → CO2 + 1-deoxy-D-xylulose 5-phosphate in the cytosol. 1-deoxy-D-xylulose 5-phosphate synthase (EC 2.2.1.7), encoded by WP_068999977.1.
- 1-deoxy-D-xylulose 5-phosphate + H+ + Nicotinamide adenine dinucleotide phosphate - reduced → 2-C-methyl-D-erythritol 4-phosphate + Nicotinamide adenine dinucleotide phosphate in the cytosol. 1-deoxy-D-xylulose reductoisomerase (EC 1.1.1.267), encoded by WP_068999204.1.
- 2-C-methyl-D-erythritol 4-phosphate + CTP + H+ → 4-(cytidine 5'-diphospho)-2-C-methyl-D-erythritol + Diphosphate in the cytosol. 2-C-methyl-D-erythritol 4-phosphate cytidylyltransferase (EC 2.7.7.60), encoded by WP_068999239.1.
- 4-(cytidine 5'-diphospho)-2-C-methyl-D-erythritol + ATP → 2-phospho-4-(cytidine 5'-diphospho)-2-C-methyl-D-erythritol + ADP + H+ in the cytosol. 4-(cytidine 5'-diphospho)-2-C-methyl-D-erythritol kinase (EC 2.7.1.148), encoded by WP_068997023.1.
- 2-phospho-4-(cytidine 5'-diphospho)-2-C-methyl-D-erythritol → 2-C-methyl-D-erythritol 2,4-cyclodiphosphate + CMP in the cytosol. 2-C-methyl-D-erythritol 2,4-cyclodiphosphate synthase (EC 4.6.1.12), encoded by WP_068999241.1.
- 2-C-methyl-D-erythritol 2,4-cyclodiphosphate + Nicotinamide adenine dinucleotide - reduced → 1-hydroxy-2-methyl-2-(E)-butenyl 4-diphosphate + H2O + Nicotinamide adenine dinucleotide in the cytosol. 2C-methyl-D-erythritol 2,4 cyclodiphosphate dehydratase, encoded by WP_068996708.1 or WP_068997491.1.
- H+ + 1-hydroxy-2-methyl-2-(E)-butenyl 4-diphosphate + Nicotinamide adenine dinucleotide - reduced → Dimethylallyl diphosphate + H2O + Nicotinamide adenine dinucleotide in the cytosol. 1-hydroxy-2-methyl-2-(E)-butenyl 4-diphosphate reductase (dmpp) (EC 1.17.1.2), encoded by WP_068998053.1.
- Dimethylallyl diphosphate + Isopentenyl diphosphate → Geranyl diphosphate + Diphosphate in the cytosol. Dimethylallyltranstransferase (EC 2.5.1.1), encoded by WP_068999978.1.
- Geranyl diphosphate + Isopentenyl diphosphate → Farnesyl diphosphate + Diphosphate in the cytosol. Geranyltranstransferase (EC 2.5.1.10), encoded by WP_068999978.1.
- Farnesyl diphosphate + H2O + Protoheme → Heme O + Diphosphate in the cytosol. Heme O synthase (EC 2.5.1.-), encoded by WP_068997946.1.
- Farnesyl diphosphate + 5 Isopentenyl diphosphate → All-trans-Octaprenyl diphosphate + 5 Diphosphate in the cytosol. Octaprenyl pyrophosphate synthase (EC 2.5.1.90), encoded by WP_068999545.1.
- 1,4-Dihydroxy-2-naphthoate + H+ + All-trans-Octaprenyl diphosphate → 2-Demethylmenaquinol 8 + CO2 + Diphosphate in the cytosol. 1,4-dihydroxy-2-naphthoate octaprenyltransferase (EC 2.5.1.74), encoded by WP_068998116.1.
- 2-Demethylmenaquinol 8 + S-Adenosyl-L-methionine → S-Adenosyl-L-homocysteine + H+ + Menaquinol 8 in the cytosol. S-adenosylmethione:2-demthylmenaquinole methyltransferase (menaquinone 8) (EC 2.1.1.163), encoded by WP_068999149.1.
- 4-Hydroxybenzoate + All-trans-Octaprenyl diphosphate → 3-Octaprenyl-4-hydroxybenzoate + Diphosphate in the cytosol. Hydroxybenzoate octaprenyltransferase (EC 2.5.1.39), encoded by WP_068999961.1.
- 3-Octaprenyl-4-hydroxybenzoate + H+ → 2-Octaprenylphenol + CO2 in the cytosol. Octaprenyl-hydroxybenzoate decarboxylase (EC 4.1.1.98), encoded by WP_068996595.1.
- 2-Octaprenylphenol + 0.5 O2 → 2-Octaprenyl-6-hydroxyphenol in the cytosol. 2-Octaprenylphenol hydroxylase, encoded by WP_084004632.1.
- Farnesyl diphosphate + 8 Isopentenyl diphosphate → 8 Diphosphate + Undecaprenyl diphosphate in the cytosol. Undecaprenyl diphosphate synthase (EC 2.5.1, 2.5.1.31, 2.5.1.), encoded by WP_068999202.1.
- H+ + 1-hydroxy-2-methyl-2-(E)-butenyl 4-diphosphate + Nicotinamide adenine dinucleotide - reduced → H2O + Isopentenyl diphosphate + Nicotinamide adenine dinucleotide in the cytosol. 1-hydroxy-2-methyl-2-(E)-butenyl 4-diphosphate reductase (ipdp) (EC 1.17.1.2), encoded by WP_068998053.1 or WP_084004678.1.
- 1-deoxy-D-xylulose 5-phosphate + Nicotinamide adenine dinucleotide + O-Phospho-4-hydroxy-L-threonine → CO2 + H+ + 2 H2O + Nicotinamide adenine dinucleotide - reduced + Pyridoxine 5'-phosphate + Phosphate in the cytosol. Pyridoxine 5'-phosphate synthase, encoded by WP_069000183.1 or (WP_068996937.1 and WP_068998261.1).
- O2 + Pyridoxine 5'-phosphate → Hydrogen peroxide + Pyridoxal 5'-phosphate in the cytosol. Pyridoxine 5'-phosphate oxidase (EC 1.4.3.5), encoded by WP_068996804.1 or WP_068997823.1.
- D-Alanine + Pyridoxal 5'-phosphate → Pyridoxamine 5'-phosphate + Pyruvate in the cytosol. D-alanine transaminase, encoded by WP_068996771.1.
- H2O + O2 + Pyridoxamine 5'-phosphate → Hydrogen peroxide + Ammonium + Pyridoxal 5'-phosphate in the cytosol. Pyridoxamine 5'-phosphate oxidase (EC 1.4.3.5), encoded by WP_068996804.1 or WP_068997823.1.
- L-Alanine + Pyridoxal 5'-phosphate → Pyridoxamine 5'-phosphate + Pyruvate in the cytosol. Alanine transaminase, encoded by WP_068996771.1.
- ATP + Dehydroglycine + 1-deoxy-D-xylulose 5-phosphate + H+ + IscS with bound sulfur + Nicotinamide adenine dinucleotide phosphate - reduced → 4-Methyl-5-(2-phosphoethyl)-thiazole + AMP + CO2 + 2 H2O + IscS sulfur acceptor protein + Nicotinamide adenine dinucleotide phosphate + Diphosphate in the cytosol. Thiazole phosphate synthesis, no gene assigned.
- 2-Methyl-4-amino-5-hydroxymethylpyrimidine diphosphate + 4-Methyl-5-(2-phosphoethyl)-thiazole + H+ → Diphosphate + Thiamin monophosphate in the cytosol. Thiamine-phosphate diphosphorylase (EC 2.5.1.3), encoded by WP_084004491.1.
- ATP + Thiamin monophosphate → ADP + Thiamine diphosphate in the cytosol. Thiamine-phosphate kinase (EC 2.7.4.16), encoded by WP_068999261.1.
- 2-Oxoglutarate + H+ + Thiamine diphosphate → CO2 + Succinate semialdehyde-thiamin diphosphate anion in the cytosol. 2-oxoglutarate decarboxylase (EC 4.1.1.71), encoded by WP_084004529.1.
- Isochorismate + Succinate semialdehyde-thiamin diphosphate anion → 2-Succinyl-6-hydroxy-2,4-cyclohexadiene-1-carboxylate + Pyruvate + Thiamine diphosphate in the cytosol. 2-succinyl-6-hydroxy-2,4-cyclohexadiene 1-carboxylate synthase, encoded by WP_084004529.1.
- 2-Succinyl-6-hydroxy-2,4-cyclohexadiene-1-carboxylate → H2O + O-Succinylbenzoate in the cytosol. O-succinylbenzoate-CoA synthase (EC 4.2.1.113), encoded by WP_068997143.1 or WP_068997903.1 or WP_068999398.1.
- ATP + Coenzyme A + O-Succinylbenzoate → AMP + Diphosphate + O-Succinylbenzoyl-CoA in the cytosol. O-succinylbenzoate-CoA ligase (EC 6.2.1.26), encoded by WP_084004530.1.
- H+ + O-Succinylbenzoyl-CoA → 1,4-dihydroxy-2-napthoyl-CoA + H2O in the cytosol. 1,4-dihydroxy-2-napthoyl-CoA synthase, encoded by WP_068997902.1.
- 1,4-dihydroxy-2-napthoyl-CoA + H2O → Coenzyme A + 1,4-Dihydroxy-2-naphthoate + H+ in the cytosol. 1,4-dihydroxy-2-napthoyl-CoA thioesterase, encoded by WP_068997848.1.
- O-Succinylbenzoyl-CoA → Coenzyme A + 1,4-Dihydroxy-2-naphthoate in the cytosol. Naphthoate synthase (EC 4.1.3.36), encoded by WP_068997902.1.
- H2O + Thiamine diphosphate → H+ + Phosphate + Thiamin monophosphate in the cytosol. Thiamin pyrophosphatase (EC 3.6.1.15), encoded by WP_068997552.1.
- L-Cysteine + IscS sulfur acceptor protein → L-Alanine + IscS with bound sulfur in the cytosol. ISC Cysteine desulfuration, encoded by WP_084004374.1.
- IscS with bound sulfur + MoaD Protein with bound AMP + Nicotinamide adenine dinucleotide - reduced → AMP + IscS sulfur acceptor protein + MoaD Protein with thiocarboxylate + Nicotinamide adenine dinucleotide in the cytosol. MoaD sulfuration (nadh, assumed), no gene assigned.
- Cyclic pyranopterin monophosphate + Cu2+ + 2 MoaD Protein with thiocarboxylate → 5 H+ + 2 MoaD Protein with carboxylate + Molybdopterin in the cytosol. Molybdopterin synthase, no gene assigned.
- ATP + H+ + MoaD Protein with carboxylate → MoaD Protein with bound AMP + Diphosphate in the cytosol. Molybdopterin synthase sulfurylase, encoded by WP_068997033.1.
- ATP + H+ + Molybdopterin → Adenylated molybdopterin + Diphosphate in the cytosol. Molybdopterin adenylyltransferase (EC 2.7.7.75), encoded by WP_068999497.1.
- Molybdenum cofactor + Adenylated molybdopterin → AMP + Bis-molybdenum cofactor + Cu2+ in the cytosol. Bis-molybdenum cofactor synthase, encoded by WP_068999496.1.
- Bis-molybdenum cofactor + GTP + H+ → Bis-molybdopterin mono-guanine dinucleotide + Diphosphate in the cytosol. Bis-molybdopterin guanine dinucleotide synthase (single GDP), encoded by WP_069000469.1 or (WP_068999308.1 and WP_069000469.1).
- Bis-molybdopterin mono-guanine dinucleotide + GTP + H+ → Bis-molybdopterin guanine dinucleotide + Diphosphate in the cytosol. Bis-molybdopterin guanine dinucleotide synthase, encoded by WP_069000469.1 or (WP_068999308.1 and WP_069000469.1).
- 2 H+ + Molybdate + Adenylated molybdopterin → AMP + Cu2+ + H2O + Molybdenum cofactor in the cytosol. Molybdenum cofactor synthase, encoded by WP_068999496.1.
- ATP + L-Cysteine + L-Glutamate → ADP + Gamma-L-Glutamyl-L-cysteine + H+ + Phosphate in the cytosol. Gamma-glutamylcysteine synthetase (EC 6.3.2.2), encoded by WP_084004385.1.
- ATP + Gamma-L-Glutamyl-L-cysteine + Glycine → ADP + Reduced glutathione + H+ + Phosphate in the cytosol. Glutathione synthetase (EC 6.3.2.3), encoded by WP_084004706.1.
- Formaldehyde + Reduced glutathione ⇌ Hydroxymethylglutathione in the cytosol. Formaldehyde glutathione ligase (spontaneous) (EC 4.4.1.22), spontaneous (no gene).
- Hydroxymethylglutathione + Nicotinamide adenine dinucleotide ⇌ S-Formylglutathione + H+ + Nicotinamide adenine dinucleotide - reduced in the cytosol. Formaldehyde dehydrogenase (EC 1.1.1, 1.1.1.284), encoded by WP_068998029.1.
- S-Formylglutathione + H2O → Formate + Reduced glutathione + H+ in the cytosol. S-Formylglutathione hydralase (EC 3.1.2.12), encoded by WP_068998030.1.
- Oxidized glutathione + H+ + Nicotinamide adenine dinucleotide phosphate - reduced ⇌ 2 Reduced glutathione + Nicotinamide adenine dinucleotide phosphate in the cytosol. Glutathione oxidoreductase (EC 1.8.1.7), encoded by WP_068997146.1 or WP_068997797.1.
- ATP + L-Glutamate + TRNA (Glu) → AMP + L-Glutamyl-tRNA(Glu) + Diphosphate in the cytosol. Glutamyl-tRNA synthetase (EC 6.1.1.24), encoded by WP_068998488.1 or WP_068999667.1.
- L-Glutamyl-tRNA(Glu) + H+ + Nicotinamide adenine dinucleotide phosphate - reduced → L-Glutamate 1-semialdehyde + Nicotinamide adenine dinucleotide phosphate + TRNA (Glu) in the cytosol. Glutamyl-tRNA reductase (EC 1.2.1.70), encoded by WP_068997027.1.
- L-Glutamate 1-semialdehyde ⇌ 5-Amino-4-oxopentanoate in the cytosol. Glutamate-1-semialdehyde aminotransferase (EC 5.4.3.8), encoded by WP_068999661.1.
- 2 5-Amino-4-oxopentanoate → H+ + 2 H2O + Porphobilinogen in the cytosol. Porphobilinogen synthase (EC 4.2.1.24), encoded by WP_068998231.1.
- H2O + 4 Porphobilinogen → Hydroxymethylbilane + 4 Ammonium in the cytosol. Hydroxymethylbilane synthase (EC 4.3.1.8), encoded by WP_084004714.1.
- Hydroxymethylbilane → H2O + Uroporphyrinogen III in the cytosol. Uroporphyrinogen-III synthase (EC 4.2.1.75), encoded by WP_084004832.1.
- 2 S-Adenosyl-L-methionine + Uroporphyrinogen III → 2 S-Adenosyl-L-homocysteine + Dihydrosirohydrochlorin + H+ in the cytosol. Uroporphyrinogen methyltransferase (EC 2.1.1.107), encoded by WP_068998958.1 or WP_068999795.1.
- Dihydrosirohydrochlorin + Nicotinamide adenine dinucleotide → H+ + Nicotinamide adenine dinucleotide - reduced + Sirohydrochlorin in the cytosol. Sirohydrochlorin dehydrogenase (NAD) (EC 1.3.1.76), encoded by WP_068998958.1.
- Fe2+ + Sirohydrochlorin → 3 H+ + Siroheme in the cytosol. Sirohydrochlorin ferrochelatase (EC 4.99.1.4), encoded by WP_068998958.1.
- 4 H+ + Uroporphyrinogen III → 4 CO2 + Coproporphyrinogen III in the cytosol. Uroporphyrinogen decarboxylase (uroporphyrinogen III) (EC 4.1.1.37), encoded by WP_068999838.1.
- Coproporphyrinogen III + 2 H+ + O2 → 2 CO2 + 2 H2O + Protoporphyrinogen IX in the cytosol. Coproporphyrinogen oxidase (O2 required) (EC 1.3.3.3), encoded by WP_068999458.1.
- 1.5 O2 + Protoporphyrinogen IX → 3 H2O + Protoporphyrin in the cytosol. Protoporphyrinogen oxidase (aerobic) (EC 1.3.3.4), encoded by WP_068997032.1 or WP_068999659.1.
- Fe2+ + Protoporphyrin → 2 H+ + Protoheme in the cytosol. Ferrochelatase (EC 4.99.1.1), encoded by WP_068996871.1.
- 2 S-Adenosyl-L-methionine + Coproporphyrinogen III → 2 CO2 + 2 5'-Deoxyadenosine + 2 L-Methionine + Protoporphyrinogen IX in the cytosol. Oxygen Independent coproporphyrinogen-III oxidase (EC 1.3.99.22), encoded by WP_068998827.1 or WP_084004700.1.
- 5'-Deoxyadenosine + H2O → 5'-deoxyribose + Adenine in the cytosol. 5'-deoxyadenosine nuclosidase, no gene assigned.
- L-Glutamate + 2-Oxo-3-hydroxy-4-phosphobutanoate ⇌ 2-Oxoglutarate + O-Phospho-4-hydroxy-L-threonine in the cytosol. O-Phospho-4-hydroxy-L-threonine:2-oxoglutarate aminotransferase (EC 2.6.1.52), encoded by WP_069000360.1.
- 2-Oxoglutarate + H+ + Isochorismate → 2-succinyl-5-enolpyruvyl-6-hydroxy-3-cyclohexene-1-carboxylate + CO2 in the cytosol. 2-succinyl-5-enolpyruvyl-6-hydroxy-3-cyclohexene-1-carboxylate synthase (EC 2.2.1.9), encoded by WP_084004529.1.
- 2-succinyl-5-enolpyruvyl-6-hydroxy-3-cyclohexene-1-carboxylate → 2-Succinyl-6-hydroxy-2,4-cyclohexadiene-1-carboxylate + Pyruvate in the cytosol. 2-succinyl-6-hydroxy-2,4-cyclohexadiene 1-carboxylate synthase (EC 4.2.99.20), encoded by WP_068997901.1.
- H2O + O-Phospho-4-hydroxy-L-threonine → 4-Hydroxy-L-threonine + Phosphate in the cytosol. 4-Hydroxy-L-threonine synthase (EC 4.2.3.1), encoded by WP_069000094.1.
- 2-Demethylmenaquinone 8 + S-Adenosyl-L-methionine → S-Adenosyl-L-homocysteine + H+ + Menaquinone 8 in the cytosol. S-adenosylmethione:2-demethylmenaquinone methyltransferase, encoded by WP_068997250.1 or WP_068997834.1 or WP_068999149.1.
- 5-amino-1-(5-phospho-D-ribosyl)imidazole + H2O + Nicotinamide adenine dinucleotide → 4-Amino-2-methyl-5-phosphomethylpyrimidine + 2 Formate + 3 H+ + Nicotinamide adenine dinucleotide - reduced in the cytosol. 4-amino-2-methyl-5-phosphomethylpyrimidine synthetase, encoded by WP_068999316.1.
- 4-Amino-2-methyl-5-phosphomethylpyrimidine + ATP → 2-Methyl-4-amino-5-hydroxymethylpyrimidine diphosphate + ADP in the cytosol. Phosphomethylpyrimidine kinase (EC 2.7.4.7), encoded by WP_068999660.1 or WP_068999905.1.
- 2-Methyl-4-amino-5-hydroxymethylpyrimidine diphosphate + H2O → 4-Amino-2-methyl-5-phosphomethylpyrimidine + H+ + Phosphate in the cytosol. 2-Methyl-4-amino-5-hydroxymethylpyrimidine diphosphatase, encoded by WP_068997552.1.
- L-Aspartate + O2 → H+ + Hydrogen peroxide + Iminoaspartate in the cytosol. L-aspartate oxidase (EC 1.4.3.16), encoded by WP_068998279.1.
- Dihydroxyacetone phosphate + Iminoaspartate → 2 H2O + Phosphate + Quinolinate in the cytosol. Quinolinate synthase (EC 2.5.1.72), encoded by WP_084004768.1.
- 2 H+ + 5-Phospho-alpha-D-ribose 1-diphosphate + Quinolinate → CO2 + Nicotinate D-ribonucleotide + Diphosphate in the cytosol. Nicotinate-nucleotide diphosphorylase (carboxylating) (EC 2.4.2.19), encoded by WP_068998735.1.
- L-Cysteine + Dethiobiotin → L-Alanine + Biotin + 2 H+ in the cytosol. Biotin synthase (ala-L producing), encoded by WP_068998840.1.
- Dethiobiotin + 2 Sulfur ⇌ Biotin + Hydrogen sulfide in the cytosol. Biotin synthase (EC 2.8.1.6), no gene assigned.
- S-Adenosyl-L-methionine + Dethiobiotin + Sulfur → Biotin + 5'-Deoxyadenosine + H+ + L-Methionine in the cytosol. Biotin synthase (EC 2.8.1.6), encoded by WP_068998840.1.
- Chorismate → 4-Hydroxybenzoate + Pyruvate in the cytosol. Chorismate pyruvate lyase (EC 4.1.3.40), encoded by WP_068999963.1.
- GTP + H2O → Cyclic pyranopterin monophosphate + Diphosphate in the cytosol. Cyclic pyranopterin monophosphate synthase (EC 4.1.99.18), no gene assigned.
- D-Ribulose 5-phosphate → 3,4-dihydroxy-2-butanone 4-phosphate + Formate + H+ in the cytosol. 3,4-Dihydroxy-2-butanone-4-phosphate synthase (EC 4.1.99.12), encoded by WP_068999264.1 or WP_084004666.1.
- 4-(1-D-Ribitylamino)-5-aminouracil + 3,4-dihydroxy-2-butanone 4-phosphate → 6,7-Dimethyl-8-(1-D-ribityl)lumazine + 2 H2O + Phosphate in the cytosol. Riboflavin synthase (EC 2.5.1.78), encoded by WP_068998450.1 or WP_068999263.1.
- 2 6,7-Dimethyl-8-(1-D-ribityl)lumazine → 4-(1-D-Ribitylamino)-5-aminouracil + Riboflavin in the cytosol. Riboflavin synthase (EC 2.5.1.9), no gene assigned.
- H+ + Nicotinamide adenine dinucleotide phosphate - reduced + Riboflavin → Nicotinamide adenine dinucleotide phosphate + Reduced riboflavin in the cytosol. Flavin reductase (EC 1.5.1.41), encoded by WP_068996596.1.
- ATP + Riboflavin → ADP + FMN + H+ in the cytosol. Riboflavin kinase (EC 2.7.1.26), encoded by WP_068999526.1.
- ATP + FMN + H+ → Flavin adenine dinucleotide oxidized + Diphosphate in the cytosol. FMN adenylyltransferase (EC 2.7.7.2), encoded by WP_068999526.1.
- FMN + H+ + Nicotinamide adenine dinucleotide - reduced → Reduced FMN + Nicotinamide adenine dinucleotide in the cytosol. FMN reductase (EC 1.5.1.42), encoded by WP_068996596.1 or WP_068997003.1.
- FMN + H+ + Nicotinamide adenine dinucleotide phosphate - reduced → Reduced FMN + Nicotinamide adenine dinucleotide phosphate in the cytosol. FMN reductase (EC 1.5.1.39), encoded by WP_068996596.1.
- D-Erythrose 4-phosphate + H2O + Nicotinamide adenine dinucleotide ⇌ 4-Phospho-D-erythronate + 2 H+ + Nicotinamide adenine dinucleotide - reduced in the cytosol. Erythrose 4-phosphate dehydrogenase (EC 1.2.1.72), encoded by WP_069000028.1.
- 4-Phospho-D-erythronate + Nicotinamide adenine dinucleotide ⇌ H+ + Nicotinamide adenine dinucleotide - reduced + 2-Oxo-3-hydroxy-4-phosphobutanoate in the cytosol. Erythronate 4-phosphate (4per) dehydrogenase (EC 1.1.1.290), encoded by WP_068998558.1.
- Flavin adenine dinucleotide oxidized + H+ + Nicotinamide adenine dinucleotide - reduced → Flavin adenine dinucleotide reduced + Nicotinamide adenine dinucleotide in the cytosol. FAD reductase (EC 1.5.1.45), encoded by WP_068996596.1 or WP_068997604.1.
- Reduced glutathione + H2O → Cys-Gly + L-Glutamate in the periplasm. Glutathione hydralase (periplasmic) (EC 3.4.19, 3.4.19.13), encoded by WP_084004814.1.
- GTP + H2O → 2-Amino-4-hydroxy-6-(erythro-1,2,3-trihydroxypropyl)dihydropteridine triphosphate + Formate + H+ in the cytosol. GTP cyclohydrolase I (EC 3.5.4.16), encoded by WP_069000396.1.
- 2-Amino-4-hydroxy-6-(erythro-1,2,3-trihydroxypropyl)dihydropteridine triphosphate + H2O → Dihydroneopterin monophosphate + H+ + Diphosphate in the cytosol. Dihydroneopterin triphosphate pyrophosphatase (EC 3.6.1.67), encoded by WP_068996786.1 or WP_068997256.1 or WP_068998057.1 or WP_069000412.1.
- Dihydroneopterin monophosphate + H2O → Dihydroneopterin + Phosphate in the cytosol. Dihydroneopterin monophosphate dephosphorylase (EC 3.6.1.-), encoded by WP_068996786.1 or WP_068998057.1 or WP_068998753.1 or WP_069000412.1.
- Dihydroneopterin ⇌ 6-hydroxymethyl dihydropterin + Glycolaldehyde in the cytosol. Dihydroneopterin aldolase reversible (EC 4.1.2.25), encoded by WP_068996954.1.
- 6-hydroxymethyl dihydropterin + ATP → 6-hydroxymethyl-dihydropterin pyrophosphate + AMP + H+ in the cytosol. 6-hydroxymethyl-dihydropterin pyrophosphokinase (EC 2.7.6.3), encoded by WP_068996953.1 or WP_068999672.1.
- GTP + 3 H2O → 2,5-Diamino-6-(ribosylamino)-4-(3H)-pyrimidinone 5'-phosphate + Formate + 2 H+ + Diphosphate in the cytosol. GTP cyclohydrolase II (25drapp) (EC 3.5.4.25), no gene assigned.
- 2,5-Diamino-6-(ribosylamino)-4-(3H)-pyrimidinone 5'-phosphate + H+ + H2O → 5-Amino-6-(5'-phosphoribosylamino)uracil + Ammonium in the cytosol. Diaminohydroxyphosphoribosylaminopryrimidine deaminase (25drapp) (EC 3.5.4.26), encoded by WP_068999265.1.
- 5-Amino-6-(5'-phosphoribosylamino)uracil + H+ + Nicotinamide adenine dinucleotide phosphate - reduced → 5-Amino-6-(5'-phosphoribitylamino)uracil + Nicotinamide adenine dinucleotide phosphate in the cytosol. 5-amino-6-(5-phosphoribosylamino)uracil reductase (EC 1.1.1.193), encoded by WP_068999265.1.
- 5-Amino-6-(5'-phosphoribitylamino)uracil + H2O → 4-(1-D-Ribitylamino)-5-aminouracil + Phosphate in the cytosol. Pyrimidine phosphatase (EC 3.1.3.-), encoded by WP_068999477.1.
- ATP + GTP → AMP + Guanosine 3'-diphosphate 5'-triphosphate + H+ in the cytosol. GTP diphosphokinase (EC 2.7.6.5), encoded by WP_068997269.1.
- Guanosine 3'-diphosphate 5'-triphosphate + H2O → H+ + Phosphate + Guanosine 3',5'-bis(diphosphate) in the cytosol. Guanosine-5'-triphosphate,3'-diphosphate diphosphatase (EC 3.6.1.40), encoded by WP_068996592.1.
- H2O + Guanosine 3',5'-bis(diphosphate) → GDP + Diphosphate in the cytosol. Guanosine-3',5'-bis(diphosphate) 3'-diphosphatase (EC 3.1.7.2), encoded by WP_068999779.1.
- 4-Methyl-5-(2-hydroxyethyl)-thiazole + ATP → 4-Methyl-5-(2-phosphoethyl)-thiazole + ADP + H+ in the cytosol. Hydroxyethylthiazole kinase (EC 2.7.1.50), encoded by WP_068997604.1.
- 4-Amino-5-hydroxymethyl-2-methylpyrimidine + ATP → 4-Amino-2-methyl-5-phosphomethylpyrimidine + ADP + H+ in the cytosol. Hydroxymethylpyrimidine kinase (ATP) (EC 2.7.1.49), encoded by WP_068999660.1 or WP_068999905.1 or WP_068999953.1.
- Chorismate ⇌ Isochorismate in the cytosol. Isochorismate synthase (EC 5.4.4.2), encoded by WP_084004747.1.
- H2O + Isochorismate → 2,3-Dihydro-2,3-dihydroxybenzoate + Pyruvate in the cytosol. Isochorismatase (EC 3.3.2.1), no gene assigned.
- 2,3-Dihydro-2,3-dihydroxybenzoate + Nicotinamide adenine dinucleotide ⇌ 2,3-Dihydroxybenzoate + H+ + Nicotinamide adenine dinucleotide - reduced in the cytosol. 2,3-dihydro-2,3-dihydroxybenzoate dehydrogenase (EC 1.3.1.28), encoded by WP_068996663.1.
- 2,3-Dihydroxybenzoate + ATP + H+ → (2,3-Dihydroxybenzoyl)adenylate + Diphosphate in the cytosol. 2,3-dihydroxybenzoate adenylate synthase (EC 2.7.7.58), encoded by WP_069000032.1.
- 3 (2,3-Dihydroxybenzoyl)adenylate + 3 L-seryl-AMP → 6 AMP + Enterochelin + 9 H+ in the cytosol. Enterochelin synthase, encoded by WP_068998384.1.
- 3 (2,3-Dihydroxybenzoyl)adenylate + 3 L-seryl-AMP → 6 AMP + Enterochelin + 6 H+ in the cytosol. Enterochelin synthase, encoded by WP_068998384.1.
- H+ + Octanoyl-ACP (n-C8:0ACP) → Acyl carrier protein + Octanoate (protein bound) in the cytosol. Lipoyl(octanoyl) transferase, encoded by WP_068998624.1.
- [4Fe-4S] iron-sulfur cluster + 2 S-Adenosyl-L-methionine + H+ + Nicotinamide adenine dinucleotide + Octanoate (protein bound) → [2Fe-2S] iron-sulfur cluster + 2 5'-Deoxyadenosine + 2 Fe2+ + Lipoate (protein bound) + 2 L-Methionine + Nicotinamide adenine dinucleotide - reduced in the cytosol. Lipoate synthase, encoded by WP_069000387.1.
- [2Fe-2S] iron-sulfur cluster + S-Adenosyl-L-methionine + Dethiobiotin → [2Fe-1S] desulfurated iron-sulfur cluster + Biotin + 5'-Deoxyadenosine + H+ + L-Methionine in the cytosol. Biotin synthase, encoded by WP_068998840.1.
- [2Fe-1S] desulfurated iron-sulfur cluster + ATP + H2O + SufBCD scaffold complex + SufSE with bound sulfur → ADP + 5 H+ + Phosphate + SufBCD with bound [2Fe-2S] cluster + SufSE sulfur acceptor complex in the cytosol. SUF [2Fe-2S] regeneration, encoded by WP_068996816.1 and WP_068996817.1 and WP_068996818.1 and WP_068996819.1 and WP_068997810.1.
- ATP + Flavin adenine dinucleotide reduced + 2 Fe2+ + H2O + SufBCD with bound [2Fe-2S] cluster + 2 SufSE with bound sulfur → ADP + Flavin adenine dinucleotide oxidized + 7 H+ + Phosphate + SufBCD with two bound [2Fe-2S] clusters + 2 SufSE sulfur acceptor complex in the cytosol. SUF [2Fe-2S] Synthesis II, no gene assigned.
- Flavin adenine dinucleotide reduced + 2 H+ + SufBCD with two bound [2Fe-2S] clusters → Flavin adenine dinucleotide oxidized + SufBCD with bound [4Fe-4S] cluster in the cytosol. SUF [4Fe-4S] Reduction, encoded by WP_068996816.1 and WP_068996817.1 and WP_068996818.1.
- 4 H+ + SufBCD with bound [4Fe-4S] cluster → [4Fe-4S] iron-sulfur cluster + SufBCD scaffold complex in the cytosol. SUF [4Fe-4S] Transfer, encoded by WP_068996713.1 and WP_068996816.1 and WP_068996817.1 and WP_068996818.1.
- 2 [4Fe-4S] iron-sulfur cluster + 2 H+ + Hydrogen peroxide → 2 [3Fe-4S] damaged iron-sulfur cluster + 2 Fe3+ + 2 H2O in the cytosol. Iron-sulfur cluster damage (peroxide, spontaneous), spontaneous (no gene).
- [3Fe-4S] damaged iron-sulfur cluster + Fe2+ → [4Fe-4S] iron-sulfur cluster in the cytosol. Iron-sulfur cluster repair, encoded by WP_068999320.1.
- 2 [4Fe-4S] iron-sulfur cluster + 2 H+ + 2 Nitric oxide → 2 [3Fe-4S] damaged iron-sulfur cluster + 2 Fe3+ + H2O + Nitrous oxide in the cytosol. Iron-sulfur cluster damage (nitrous oxide, spontaneous), spontaneous (no gene).
- Flavin adenine dinucleotide reduced + 2 Fe3+ → Flavin adenine dinucleotide oxidized + 2 Fe2+ + 2 H+ in the cytosol. Fe(III) reduction, encoded by WP_068996596.1.
- L-Cysteine + SufSE sulfur acceptor complex → L-Alanine + SufSE with bound sulfur in the cytosol. SUF Cysteine desulfuration, encoded by WP_068996819.1 and WP_068997810.1.
- 4 H+ + SufBCD with bound [2Fe-2S] cluster → [2Fe-2S] iron-sulfur cluster + SufBCD scaffold complex in the cytosol. SUF [2Fe-2S] Transfer, encoded by WP_068996713.1 and WP_068996816.1 and WP_068996817.1 and WP_068996818.1.
- 3-Methyl-2-oxobutanoate + H2O + 5,10-Methylenetetrahydrofolate → 2-Dehydropantoate + 5,6,7,8-Tetrahydrofolate in the cytosol. 3-methyl-2-oxobutanoate hydroxymethyltransferase (EC 2.1.2.11), encoded by WP_068999673.1.
- 2-Dehydropantoate + H+ + Nicotinamide adenine dinucleotide phosphate - reduced → Nicotinamide adenine dinucleotide phosphate + (R)-Pantoate in the cytosol. 2-dehydropantoate 2-reductase (EC 1.1.1.169), encoded by WP_068998255.1.
- Beta-Alanine + ATP + (R)-Pantoate → AMP + H+ + (R)-Pantothenate + Diphosphate in the cytosol. Pantothenate synthase (EC 6.3.2.1), encoded by WP_068999674.1.
- ATP + (R)-Pantothenate → D-4'-Phosphopantothenate + ADP + H+ in the cytosol. Pantothenate kinase (EC 2.7.1.33), encoded by WP_084004692.1.
- D-4'-Phosphopantothenate + CTP + L-Cysteine → N-((R)-4-Phosphopantothenoyl)-L-cysteine + CMP + H+ + Diphosphate in the cytosol. Phosphopantothenate-cysteine ligase (EC 6.3.2.5), encoded by WP_084004759.1.
- N-((R)-4-Phosphopantothenoyl)-L-cysteine + H+ → CO2 + Pantetheine 4'-phosphate in the cytosol. Phosphopantothenoylcysteine decarboxylase (EC 4.1.1.36), encoded by WP_084004759.1.
- ATP + H+ + Pantetheine 4'-phosphate → Dephospho-CoA + Diphosphate in the cytosol. Pantetheine-phosphate adenylyltransferase (EC 2.7.7.3), encoded by WP_068996780.1.
- ATP + Dephospho-CoA → ADP + Coenzyme A + H+ in the cytosol. Dephospho-CoA kinase (EC 2.7.1.24), encoded by WP_068997261.1.
- H2O + Nicotinamide adenine dinucleotide → AMP + 2 H+ + NMN in the cytosol. NAD diphosphatase (EC 3.6.1.9), encoded by WP_068998987.1 or WP_084004779.1.
- ATP + H+ + NMN → Nicotinamide adenine dinucleotide + Diphosphate in the cytosol. Nicotinamide-nucleotide adenylyltransferase (EC 2.7.7.18), no gene assigned.
- ATP + Nicotinamide adenine dinucleotide → ADP + H+ + Nicotinamide adenine dinucleotide phosphate in the cytosol. NAD kinase (EC 2.7.1.23), encoded by WP_068997151.1.
- ATP + Deamino-NAD+ + Ammonium → AMP + H+ + Nicotinamide adenine dinucleotide + Diphosphate in the cytosol. NAD synthase (nh3) (EC 6.3.1.5), encoded by WP_068999521.1.
- ATP + Pyridoxal → ADP + H+ + Pyridoxal 5'-phosphate in the cytosol. Pyridoxal kinase (EC 2.7.1.35), no gene assigned.
- ATP + N Ribosylnicotinamide C11H15N2O5 → ADP + H+ + NMN in the cytosol. Ribosylnicotinamide kinase (EC 2.7.1.22), encoded by WP_068997290.1.
- ATP + H+ + L-Serine ⇌ Diphosphate + L-seryl-AMP in the cytosol. (L-seryl)adenylate synthase, encoded by WP_068999445.1 or WP_068999593.1.
- S-Adenosyl-L-methionine + Nicotinamide adenine dinucleotide phosphate - reduced + L-Tyrosine → P-Cresol + 5'-Deoxyadenosine + Dehydroglycine + H+ + L-Methionine + Nicotinamide adenine dinucleotide phosphate in the cytosol. Tyrosine lyase (EC 4.1.99.19), encoded by WP_069000536.1.